A KEGG organism pathway
Organism: Oceanobacillus zhaokaii (Prokaryotes > Bacteria > Bacilli > Oceanobacillus)
Projected from a reference pathway through KEGG orthologs, so not all of it need apply to this organism.

[Reactions]
* UDP-glucose => UDP-glucuronate. UDP-glucose + H2O + 2 NAD+ <=> UDP-glucuronate + 2 NADH + 2 H+ (R00286, EC 1.1.1.22). Catalysed by UDPglucose 6-dehydrogenase: CUC15_15420.
* Ascorbate => L-Ascorbate 6-phosphate. Protein N(pi)-phospho-L-histidine + Ascorbate <=> Protein histidine + L-Ascorbate 6-phosphate (R07671, EC 2.7.1.194). Catalysed by ascorbate PTS system EIIB component: CUC15_16995; ascorbate PTS system EIIC component: CUC15_16990.
* L-Ribulose 5-phosphate <=> D-Xylulose 5-phosphate (R05850, EC 5.1.3.4). Catalysed by L-ribulose-5-phosphate 4-epimerase: araD (CUC15_16450).
* D-Glucuronolactone <=> D-Glucarate. D-Glucuronolactone + NAD+ + 2 H2O <=> D-Glucarate + NADH + H+ (R02957, EC 1.2.1.3). Catalysed by aldehyde dehydrogenase (NAD+): CUC15_06180, CUC15_10950.
* 2,5-Dioxopentanoate <=> 2-Oxoglutarate. 2,5-Dioxopentanoate + NADP+ + H2O <=> 2-Oxoglutarate + NADPH + H+ (R00264, EC 1.2.1.3). Catalysed by aldehyde dehydrogenase (NAD+): CUC15_06180, CUC15_10950.
* 3-Dehydro-L-gulonate <=> (4R,5S)-4,5,6-Trihydroxy-2,3-dioxohexanoate. 3-Dehydro-L-gulonate + NAD+ <=> (4R,5S)-4,5,6-Trihydroxy-2,3-dioxohexanoate + NADH + H+ (R02637, EC 1.1.1.130). Catalysed by 3-dehydro-L-gulonate 2-dehydrogenase: CUC15_16400.
* 3-Dehydro-L-gulonate <=> (4R,5S)-4,5,6-Trihydroxy-2,3-dioxohexanoate. 3-Dehydro-L-gulonate + NADP+ <=> (4R,5S)-4,5,6-Trihydroxy-2,3-dioxohexanoate + NADPH + H+ (R02639, EC 1.1.1.130). Catalysed by 3-dehydro-L-gulonate 2-dehydrogenase: CUC15_16400.

[Compounds on the reference map, across all species]
Pyruvate; 2-Oxoglutarate; UDP-glucose; Ascorbate; GDP-mannose; myo-Inositol; UDP-glucuronate; D-Glucuronate; D-Arabinose; D-Xylulose 5-phosphate; L-Arabinose; D-Galacturonate; 2,5-Dioxopentanoate; L-Arabinonate; D-Tagaturonate; UDP-D-galacturonate; 3-Dehydro-L-gulonate; D-Arabinono-1,4-lactone; 5-Dehydro-4-deoxy-D-glucarate; 2-Dehydro-3-deoxy-L-arabinonate; L-Gulonate; D-Glucarate; D-Arabinonate; D-Galactarate; L-Gulono-1,4-lactone; Monodehydroascorbate; L-Ribulose 5-phosphate; L-Arabinono-1,4-lactone; L-Galactono-1,4-lactone; 2-Hydroxy-3-oxopropanoate; Threonate; L-Galactose; GDP-L-galactose; D-Glucuronolactone; beta-D-Glucuronoside; 3-Dehydro-L-threonate; L-xylo-Hexulonolactone; L-Xylulose 5-phosphate; 2-Dehydro-3-deoxy-D-xylonate; 2-Dehydro-3-deoxy-D-glucarate; 1-Phospho-alpha-D-galacturonate; (4R,5S)-4,5,6-Trihydroxy-2,3-dioxohexanoate; D-Glucuronate 1-phosphate; L-Xylonate; L-Lyxonate; Dehydroascorbate; Dehydro-D-arabinono-1,4-lactone; 3-Dehydro-L-gulonate 6-phosphate; L-Gulose; L-Gulose 1-phosphate; GDP-L-gulose; beta-L-Galactose 1-phosphate; L-Galactonate; L-Ascorbate 6-phosphate; D-Galactaro-1,5-lactone; D-Galactaro-1,4-lactone; L-Galactono-1,5-lactone

The pathway described above: Ascorbate and aldarate metabolism - Oceanobacillus zhaokaii
KEGG pathway ocn00053
Class: Metabolism > Carbohydrate metabolism

[Related pathways]
* Citrate cycle (TCA cycle); Pentose and glucuronate interconversions; Fructose and mannose metabolism; Amino sugar and nucleotide sugar metabolism; Glyoxylate and dicarboxylate metabolism
